Organism: Aspergillus turcosus. Proteins placed by automatic annotation (unreviewed entries).

Other members. Genes: ERG1 (CFD26_107392, A0A229XPC2)

Pathway: ergosterol biosynthesis (steroid metabolism) in Aspergillus turcosus.
